Organism: Vibrio parahaemolyticus RIMD 2210633 RIMD 2210633 sub RIMD 2210633, genome GCF_000196095.1 (Gammaproteobacteria); 8 of 16 orthologous groups of one pathway present.

- RpoA, DNA-directed RNA polymerase, alpha subunit/40 kD subunit (COG0202): VP_RS01380 (WP_005383143.1, 330 aa)
- RpoB, DNA-directed RNA polymerase, beta subunit/140 kD subunit (COG0085): VP_RS14415 (WP_005456486.1, 1342 aa)
- RpoC, DNA-directed RNA polymerase, beta' subunit/160 kD subunit (COG0086): VP_RS14410 (WP_005456484.1, 1400 aa)
- RpoD, DNA-directed RNA polymerase, sigma subunit (sigma70/sigma32) (COG0568): VP_RS01930 (WP_005453778.1, 620 aa), VP_RS14620 (WP_005490420.1, 286 aa)
- RpoE, DNA-directed RNA polymerase specialized sigma subunit, sigma24 family (COG1595): VP_RS00290 (WP_005455178.1, 190 aa), VP_RS10725 (WP_005479482.1, 191 aa), VP_RS11450 (WP_005482287.1, 194 aa), VP_RS12550 (WP_005457274.1, 192 aa), VP_RS23240 (WP_005477469.1, 161 aa)
- RpoN, DNA-directed RNA polymerase specialized sigma subunit, sigma54 homolog (COG1508): VP_RS13100 (WP_005478844.1, 488 aa)
- RpoZ, DNA-directed RNA polymerase, subunit K/omega (COG1758): VP_RS00790 (WP_005379346.1, 90 aa)
- FliA, DNA-directed RNA polymerase specialized sigma subunit (COG1191): VP_RS10835 (WP_005457739.1, 244 aa), VP_RS22600 (WP_005462772.1, 242 aa)
Not found in this genome: RpoE (COG3343), RpoEps (COG5503), RpoF (COG1460), RPB5 (COG2012), RPB7 (COG1095), RPB9 (COG1594), RPB11 (COG1761), RPC10 (COG1996)

Pathway or system: RNA polymerase.
